# Retinol metabolism - Solea senegalensis (Senegalese sole)
KEGG pathway ssen00830
Organism: Solea senegalensis (Senegalese sole) (Eukaryotes > Animals > Fishes > other Teleostei)
Derived from the reference map by orthology, which does not show that the pathway is active here.
Class: Metabolism > Metabolism of cofactors and vitamins

Reactions
- beta-Carotene => Retinal. beta-Carotene + Oxygen <=> 2 Retinal (R00032, EC 1.13.11.63). Catalysed by beta-carotene 15,15'-dioxygenase: bco1l (122759699), bco1 (122768293).
- Retinal => Retinoate. Retinal + NAD+ + H2O <=> Retinoate + NADH + H+ (R02123, EC 1.2.1.36). Catalysed by retinal dehydrogenase: aldh1a2 (122760924), 122762621.
- Retinoate => all-trans-Retinoyl-beta-glucuronide. Retinoate + UDP-glucuronate <=> all-trans-Retinoyl-beta-glucuronide + UDP (R02902, EC 2.4.1.17). Catalysed by glucuronosyltransferase: 122758100, 122758512, 122759406, 122761243, 122765455, ugt5g1 (122766377), ugt2b3 (122769575), 122770061, 122770193, 122771988, 122772429, 122772430, 122772517, 122772518, 122772747, 122775800, 122776337, 122779184, 122780215, 122780216.
- Retinoate => all-trans-18-Hydroxyretinoic acid. Retinoate + [Reduced NADPH---hemoprotein reductase] + Oxygen <=> all-trans-18-Hydroxyretinoic acid + [Oxidized NADPH---hemoprotein reductase] + H2O (R08390, EC 1.14.14.-). Catalysed by cytochrome P450 family 26 subfamily A: cyp26a1 (122758881); cytochrome P450 family 26 subfamily B: 122760717; cytochrome P450 family 26 subfamily C: cyp26c1 (122762647).
- Retinoate => all-trans-4-Hydroxyretinoic acid. Retinoate + [Reduced NADPH---hemoprotein reductase] + Oxygen <=> all-trans-4-Hydroxyretinoic acid + [Oxidized NADPH---hemoprotein reductase] + H2O (R08392, EC 1.14.14.-). Catalysed by cytochrome P450 family 26 subfamily A: cyp26a1; cytochrome P450 family 26 subfamily B: 122760717; cytochrome P450 family 26 subfamily C: cyp26c1.
- Retinal => Retinoate. Retinal + Oxygen + H2O <=> Retinoate + Hydrogen peroxide (R02125, EC 1.2.3.1). Catalysed by aldehyde oxidase: 122758201.
- 11-cis-Retinal <=> 11-cis-Retinol. 11-cis-Retinol + NAD+ <=> 11-cis-Retinal + NADH + H+ (R03048, EC 1.1.1.315, 1.1.1.-). Catalysed by 11-cis-retinol dehydrogenase / 3alpha-hydroxysteroid dehydrogenase: rdh5 (122768312); retinol dehydrogenase 10: rdh10a (122765926), rdh20 (122768310), 122768488.
- 11-cis-Retinol => 11-cis-Retinyl palmitate. Palmitoyl-CoA + 11-cis-Retinol <=> CoA + 11-cis-Retinyl palmitate (R08381, EC 2.3.1.76). Catalysed by diacylglycerol O-acyltransferase 1: dgat1b (122774434), dgat1a (122786169).
- 11-cis-Retinol => 11-cis-Retinyl palmitate. Palmitoylphosphatidylcholine + 11-cis-Retinol <=> 11-cis-Retinyl palmitate + 2-Acyl-sn-glycero-3-phosphocholine (R08389, EC 2.3.1.135). Catalysed by phosphatidylcholine-retinol O-acyltransferase: 122766322, si:dkey-30k22.5 (122771684), lrata (122771685).
- 11-cis-Retinal <=> 11-cis-Retinol. 11-cis-Retinol + NADP+ <=> 11-cis-Retinal + NADPH + H+ (R08380, EC 1.1.1.-). Catalysed by retinol dehydrogenase 10: rdh10a, rdh20, 122768488.
- 9-cis-Retinol <=> 9-cis-Retinal. 9-cis-Retinol + NAD+ <=> 9-cis-Retinal + NADH + H+ (R08382, EC 1.1.1.315). Catalysed by 11-cis-retinol dehydrogenase / 3alpha-hydroxysteroid dehydrogenase: rdh5.
- 9-cis-Retinal => 9-cis-Retinoic acid. 9-cis-Retinal + Oxygen + H2O <=> 9-cis-Retinoic acid + Hydrogen peroxide (R08384, EC 1.2.3.1). Catalysed by aldehyde oxidase: 122758201.
- 9-cis-Retinal => 9-cis-Retinoic acid. 9-cis-Retinal + NAD+ + H2O <=> 9-cis-Retinoic acid + NADH + H+ (R08385, EC 1.2.1.36). Catalysed by retinal dehydrogenase: aldh1a2, 122762621.
- 9-cis-Retinol <=> 9-cis-Retinal. 9-cis-Retinol + NADP+ <=> 9-cis-Retinal + NADPH + H+ (R08383, EC 1.1.1.-). Catalysed by dehydrogenase/reductase SDR family member 4: dhrs4 (122766143); retinol dehydrogenase 12: si:ch211-107o10.3 (122772824), crdhl (122774185), si:dkey-73n8.3 (122778437), zgc:112332 (122778443), rdh12l (122782236), rdh12 (122782916).
- Retinol <=> Retinal. Retinol + NAD+ <=> Retinal + NADH + H+ (R02124, EC 1.1.1.1, 1.1.1.105). Catalysed by S-(hydroxymethyl)glutathione dehydrogenase / alcohol dehydrogenase: 122778002, 122778852, 122782550, 122782726, 122782727; all-trans-retinol dehydrogenase (NAD+): 122770626; dehydrogenase/reductase SDR family member 7C: dhrs7cb (122758864), 122785399.
- Retinol => Retinyl ester. Acyl-CoA + Retinol <=> CoA + Retinyl ester (R02366, EC 2.3.1.76). Catalysed by diacylglycerol O-acyltransferase 1: dgat1b, dgat1a.
- Retinyl ester => Retinol. Retinyl palmitate + H2O <=> Retinol + Hexadecanoic acid (R02368, EC 3.1.1.-). Catalysed by patatin-like phospholipase domain-containing protein 4: pnpla4 (122765327).
- Retinol <=> Retinyl palmitate. Palmitoyl-CoA + Retinol <=> CoA + Retinyl palmitate (R02367, EC 2.3.1.76). Catalysed by diacylglycerol O-acyltransferase 1: dgat1b, dgat1a.
- Retinol => all-trans-13,14-Dihydroretinol. all-trans-13,14-Dihydroretinol + Acceptor <=> Retinol + Reduced acceptor (R07163, EC 1.3.99.23). Catalysed by all-trans-retinol 13,14-reductase: retsat.2 (122785321), 122785884.
- Retinol <=> Retinal. Retinol + NADP+ <=> Retinal + NADPH + H+ (R08379, EC 1.1.1.300, 1.1.1.-). Catalysed by short-chain dehydrogenase/reductase 3: dhrs3b (122767833); dehydrogenase/reductase SDR family member 4: dhrs4; retinol dehydrogenase 8: 122770594, zgc:109982 (122781194), rdh8a (122785631); retinol dehydrogenase 10: rdh10a, rdh20, 122768488; retinol dehydrogenase 12: si:ch211-107o10.3, crdhl, si:dkey-73n8.3, zgc:112332, rdh12l, rdh12; retinol dehydrogenase 13: 122759316.
- Retinol => Retinyl ester. Phosphatidylcholine + Retinol <=> 2-Acyl-sn-glycero-3-phosphocholine + Retinyl ester (R08387, EC 2.3.1.135). Catalysed by phosphatidylcholine-retinol O-acyltransferase: 122766322, si:dkey-30k22.5, lrata.
- Retinol => all-trans-3,4-Didehydroretinol. Retinol + 2 Reduced adrenal ferredoxin + 2 H+ + Oxygen <=> all-trans-3,4-Didehydroretinol + 2 Oxidized adrenal ferredoxin + 2 H2O (R11952, EC 1.14.19.53). Catalysed by all-trans-retinol 3,4-desaturase: cyp27c1 (122772870).
